One subsystem of Gut microbiome atlas model msp_0846, a genome-scale metabolic model of unclassified Cloacibacillus (metagenomic species pangenome msp_0846): 3 reactions.
The model file names no subsystems; reactions are grouped by the subsystem or pathway that their identifiers have in BiGG, VMH, KEGG or MetaCyc, so a group may be only a fragment of its pathway.

1. D-threo-2,4-diaminopentanoate:NADP+ oxidoreductase(phosphorylating), EC 1.2.1.12, 1.4.1.12
   H2O + NADP + 2,4-Diaminopentanoate <-> NADPH + NH3 + H+ + 2-Amino-4-oxopentanoate  (cytosol)

2. D-Ornithine:2-oxoglutarate aminotransferase, EC 2.6.1.21
   D-Ornithine + 2-Oxo acid <-> H+ + 2-Oxo-5-aminovalerate + D-Amino acid  (cytosol)

3. D-Arginine:2-oxoglutarate aminotransferase, EC 2.6.1.21
   D-Arginine + 2-Oxo acid <-> H+ + 2-Oxo-5-guanidinopentanoate + D-Amino acid  (cytosol)

Subsystem: D-Arginine and D-ornithine metabolism